RNF133: predicted functional interactions
Reactome functional interaction network. Organism: Homo sapiens.

RNF133 has a predicted functional interaction (classifier score) with UBE2H (0.93), UBE2J1 (0.91).